Lipid metabolism > lipid A biosynthesis
Erigeron canadensis, MapMan bin assignment (PLAZA 5.0)

Identifier: 5.6
Parent bin: Lipid metabolism
Child terms with annotated genes: Lipid metabolism > lipid A biosynthesis > UDP-N-acetylglucosamine O-acyltransferase (LpxA) (1); Lipid metabolism > lipid A biosynthesis > UDP-3-O-acyl N-acetylglucosamine deacetylase (LpxC) (1); Lipid metabolism > lipid A biosynthesis > UDP-3-O-(3-hydroxymyristoyl)glucosamine N-acyltransferase (LpxD) (1); Lipid metabolism > lipid A biosynthesis > lipid-A-disaccharide synthase (LpxB) (1); Lipid metabolism > lipid A biosynthesis > tetra-acyl-disaccharide kinase (LpxK) (1); Lipid metabolism > lipid A biosynthesis > 3-deoxy-D-manno-octulosonic acid (Kdo) transferase (KdtA) (1)

Lipid metabolism > lipid A biosynthesis > UDP-N-acetylglucosamine O-acyltransferase (LpxA) (1):
ECA234G0840

Lipid metabolism > lipid A biosynthesis > UDP-3-O-acyl N-acetylglucosamine deacetylase (LpxC) (1):
- ECA246G2474

Lipid metabolism > lipid A biosynthesis > UDP-3-O-(3-hydroxymyristoyl)glucosamine N-acyltransferase (LpxD) (1):
- ECA236G4636

Lipid metabolism > lipid A biosynthesis > lipid-A-disaccharide synthase (LpxB) (1):
ECA240G1426

Lipid metabolism > lipid A biosynthesis > tetra-acyl-disaccharide kinase (LpxK) (1):
- ECA240G2937

Lipid metabolism > lipid A biosynthesis > 3-deoxy-D-manno-octulosonic acid (Kdo) transferase (KdtA) (1):
ECA248G1880
